One subsystem of Path2Models BMID000000141305, a genome-scale metabolic model of Laccaria bicolor (strain S238N-H82 / ATCC MYA-4686): 25 reactions and 15 genes.
The model assigns no subsystems; reactions are grouped by the KEGG pathway of their KEGG reaction, so a group may be only a fragment of its pathway. Arrows are two-way because the pipeline did not curate directions.

reaction | equation | compartment | EC | gene rule | PMID
L-tyrosine:2-oxoglutarate aminotransferase | 2-oxoglutarate + L-tyrosine zwitterion <=> 3-(4-hydroxyphenyl)pyruvate + L-glutamate | intracellular | 2.6.1.1, 2.6.1.5, 2.6.1.57, 2.6.1.9 | LACBIDRAFT_311755 or LACBIDRAFT_181058 or LACBIDRAFT_244612 or LACBIDRAFT_191837 | -
Prephenate:NADP+ oxidoreductase(decarboxylating) | CO(2) + 3-(4-hydroxyphenyl)pyruvate + NADPH <=> NADP(+) + prephenate | intracellular | 1.3.1.13, 1.3.1.43 | LACBIDRAFT_248404 | -
Shikimate:NADP+ 3-oxidoreductase | H(+) + NADPH + 3-Dehydroshikimate <=> NADP(+) + shikimate | intracellular | 1.1.1.25, 1.1.1.282 | LACBIDRAFT_233717 | -
ATP:shikimate 3-phosphotransferase | H(+) + 3-phosphoshikimate + ADP <=> ATP + shikimate | intracellular | 2.7.1.71 | LACBIDRAFT_233717 | -
Shikimate:pyrroloquinoline-quinone 3-oxidoreductase | 3-Dehydroshikimate + pyrroloquinoline quinol(3-) <=> pyrroloquinoline quinone + shikimate | intracellular | 1.1.5.8, 1.1.99.25 | LACBIDRAFT_233717 | -
shikimate:NAD+ 3-oxidoreductase | H(+) + NADH(2-) + 3-Dehydroshikimate <=> shikimate + NAD(+) | intracellular | 1.1.1.-, 1.1.1.25, 1.1.1.282 | LACBIDRAFT_233717 | -
L-phenylalanine:NAD+ oxidoreductase (deaminating) | H2O + NAD(+) + L-phenylalanine <=> H(+) + NADH(2-) + NH4(+) + keto-phenylpyruvate | intracellular | 1.4.1.20, 1.4.1.9 | LACBIDRAFT_181058 or LACBIDRAFT_191837 or LACBIDRAFT_244612 or LACBIDRAFT_311755 | -
Prephenate:NAD+ oxidoreductase(decarboxylating) | prephenate + NAD(+) <=> NADH(2-) + CO(2) + 3-(4-hydroxyphenyl)pyruvate | intracellular | 1.3.1.12, 1.3.1.43, 1.3.1.52 | LACBIDRAFT_248404 | -
L-Tyrosine:oxygen oxidoreductase (deaminating) | H(+) + H2O + dioxygen + L-tyrosine zwitterion <=> H(+) + NH4(+) + 3-(4-hydroxyphenyl)pyruvate + hydrogen peroxide | intracellular | 1.4.3.2 | LACBIDRAFT_181058 or LACBIDRAFT_191837 or LACBIDRAFT_244612 or LACBIDRAFT_311755 | -
L-tyrosine:pyruvate aminotransferase | pyruvate + L-tyrosine zwitterion <=> 3-(4-hydroxyphenyl)pyruvate + L-alanine zwitterion | intracellular | 2.6.1.58 | LACBIDRAFT_181058 or LACBIDRAFT_191837 or LACBIDRAFT_244612 or LACBIDRAFT_311755 | -
L-phenylalanine:pyruvate aminotransferase | pyruvate + L-phenylalanine <=> keto-phenylpyruvate + L-alanine zwitterion | intracellular | 2.6.1.58 | LACBIDRAFT_181058 or LACBIDRAFT_191837 or LACBIDRAFT_244612 or LACBIDRAFT_311755 | -
L-Phenylalanine:2-oxoglutarate aminotransferase | 2-oxoglutarate + L-phenylalanine <=> keto-phenylpyruvate + L-glutamate | intracellular | 2.6.1.1, 2.6.1.24, 2.6.1.42, 2.6.1.5, 2.6.1.57, 2.6.1.58, 2.6.1.60, 2.6.1.7, 2.6.1.9 | LACBIDRAFT_311755 or LACBIDRAFT_191837 or LACBIDRAFT_181058 or LACBIDRAFT_244612 | -
Chorismate pyruvate-lyase (amino-accepting) | H(+) + anthranilate + pyruvate + L-glutamate <=> chorismate(2-) + L-glutamine zwitterion | intracellular | 4.1.3.27 | TrpC or LACBIDRAFT_315942 | -
5-O-(1-Carboxyvinyl)-3-phosphoshikimate phosphate-lyase (chorismate-forming) | chorismate(2-) + phosphate <=> 5-O-(1-carboxylatovinyl)-3-phosphonatoshikimate | intracellular | 4.2.3.5 | LACBIDRAFT_181235 | -
Phosphoenolpyruvate:3-phosphoshikimate 5-O-(1-carboxyvinyl)-transferase | 3-phosphoshikimate + phosphoenolpyruvate <=> 5-O-(1-carboxylatovinyl)-3-phosphonatoshikimate + phosphate | intracellular | 2.5.1.19 | LACBIDRAFT_233717 | -
chorismate pyruvate-lyase (amino-accepting; anthranilate-forming) | H(+) + anthranilate + H2O + pyruvate <=> NH4(+) + chorismate(2-) | intracellular | 4.1.3.27 | TrpC or LACBIDRAFT_315942 | -
Chorismate pyruvatemutase | chorismate(2-) <=> prephenate | intracellular | 5.4.99.5 | LACBIDRAFT_177156 | -
L-Phenylalanine:oxygen oxidoreductase (deaminating) | H2O + dioxygen + L-phenylalanine <=> NH4(+) + keto-phenylpyruvate + hydrogen peroxide | intracellular | 1.4.3.2 | LACBIDRAFT_181058 or LACBIDRAFT_191837 or LACBIDRAFT_244612 or LACBIDRAFT_311755 | -
1-(2-Carboxyphenylamino)-1-deoxy-D-ribulose-5-phosphate carboxy-lyase(cyclizing) | H(+) + 1-(2-carboxylatophenylamino)-1-deoxy-D-ribulose 5-phosphate(3-) <=> CO(2) + H2O + (1S,2R)-1-C-(indol-3-yl)glycerol 3-phosphate(2-) | intracellular | 4.1.1.48 | TrpC | -
L-serine hydro-lyase [adding 1-C-(indol-3-yl)glycerol 3-phosphate; L-tryptophan and glyceraldehyde-3-phosphate-forming] | H2O + D-glyceraldehyde 3-phosphate + L-tryptophan zwitterion <=> L-serine + (1S,2R)-1-C-(indol-3-yl)glycerol 3-phosphate(2-) | intracellular | 4.2.1.20 | TRP1 | -
Phosphoenolpyruvate:D-erythrose-4-phosphate C-(1-carboxyvinyl)transferase (phosphate hydrolysing, 2-carboxy-2-oxoethyl-forming) | H2O + D-erythrose 4-phosphate(2-) + phosphoenolpyruvate <=> 7-phospho-2-dehydro-3-deoxy-D-arabino-heptonate + phosphate | intracellular | 2.5.1.54, 4.1.2.15 | LACBIDRAFT_191889 or LACBIDRAFT_309198 or LACBIDRAFT_318960 | -
2-Dehydro-3-deoxy-D-arabino-heptonate 7-phosphate phosphate-lyase (cyclyzing) | (-)-3-dehydroquinate + phosphate <=> 7-phospho-2-dehydro-3-deoxy-D-arabino-heptonate | intracellular | 4.2.3.4, 4.6.1.3 | LACBIDRAFT_233717 | -
N-(5-Phospho-D-ribosyl)anthranilate:pyrophosphate phosphoribosyl-transferase | anthranilate + 5-phosphoribosyl diphosphate <=> diphosphate(3-) + N-(5-phosphonato-beta-D-ribosyl)anthranilate | intracellular | 2.4.2.18 | TrpD | -
N-(5-Phospho-beta-D-ribosyl)anthranilate ketol-isomerase | N-(5-phosphonato-beta-D-ribosyl)anthranilate <=> 1-(2-carboxylatophenylamino)-1-deoxy-D-ribulose 5-phosphate(3-) | intracellular | 5.3.1.24 | TrpC | -
3-Dehydroquinate hydro-lyase | H2O + 3-Dehydroshikimate <=> (-)-3-dehydroquinate | intracellular | 4.2.1.10 | LACBIDRAFT_233717 | -

Genes: LACBIDRAFT_311755, LACBIDRAFT_181058, LACBIDRAFT_244612, LACBIDRAFT_191837, TRP1, LACBIDRAFT_191889, LACBIDRAFT_309198, LACBIDRAFT_318960, LACBIDRAFT_181235, TrpC, TrpD, LACBIDRAFT_315942, LACBIDRAFT_177156, LACBIDRAFT_248404, LACBIDRAFT_233717

Subsystem: Phenylalanine, tyrosine and tryptophan biosynthesis